Organism: Lonicera japonica
Source: MapMan bin assignment (PLAZA 5.0)

Genes assigned to this bin (2):
- Lj4P288T14
- Lj9P521T29

MapMan bin: Amino acid metabolism > biosynthesis > aspartate family > aspartate-derived amino acids > threonine > threonine synthase
Identifier: 4.1.2.2.7.1
Parent bin: Amino acid metabolism > biosynthesis > aspartate family > aspartate-derived amino acids > threonine
